1296.67 (emmamglass/ProbioticsAndWomensHealth): alpha-Linolenic acid metabolism
Organism: Mammaliicoccus sciuri
3 reactions and 1 gene.
The model file names no subsystems; reactions are grouped by the subsystem or pathway that their identifiers have in BiGG, VMH, KEGG or MetaCyc, so a group may be only a fragment of its pathway.
The model names genes by KEGG entries, such as sscu:CEP64_00200. These are probably homologs, not this organism's own genes.

reaction | equation | compartment | EC | gene rule | PMID
rxn07689_c: rxn07689 | (+)-7-Isojasmonic acid CoA + Acetyl-CoA <-> 3-Oxo-OPC4-CoA + CoA | cytosol | 2.3.1.16 | sscu:CEP64_00200 | -
rxn07681_c: rxn07681 | OPC6-CoA + Acetyl-CoA <-> 3-Oxo-OPC8-CoA + CoA | cytosol | 2.3.1.16 | sscu:CEP64_00200 | -
rxn07685_c: rxn07685 | OPC4-CoA + Acetyl-CoA <-> 3-Oxo-OPC6-CoA + CoA | cytosol | 2.3.1.16 | sscu:CEP64_00200 | -